Organism: Thermococcus piezophilus. Proteins placed by automatic annotation (unreviewed entries).

Sub-pathway: glycine from L-threonine
Step 1 of 2: L-threonine 3-dehydrogenase (EC 1.1.1.103). Genes: tdh (A7C91_08000, A0A172WI23)
  L-threonine + NAD(+) = (2S)-2-amino-3-oxobutanoate + NADH + H(+) [RHEA:13161]

Pathway: L-threonine degradation via oxydo-reductase pathway (amino-acid degradation) in Thermococcus piezophilus.
